A KEGG organism pathway
Organism: Triplophysa dalaica (Eukaryotes > Animals > Fishes > Cypriniformes)
Derived from the reference map by orthology, which does not show that the pathway is active here.

Interactions and regulation (reference wiring, genes placed by orthology):
  Key: -> activation, -| inhibition, => induced expression, =| repressed expression, --- binding, -+- dissociation, ..> indirect effect, -/- lost interaction, ... state change.
  pex7 is linked to pex5lb/pex5la/pex5 (relation type not given)
  pex5lb/pex5la/pex5 is linked to pex14 (relation type not given)
  pex13 is linked to pex14 (relation type not given)

Genes:
  idh1 (130427914): isocitrate dehydrogenase [K00031; EC 1.1.1.42]
  idh2 (130435495): isocitrate dehydrogenase [K00031; EC 1.1.1.42]
  xdh (130436998): xanthine dehydrogenase/oxidase [K00106; EC 1.17.1.4, 1.17.3.2]
  acox3 (130411303): peroxisomal acyl-coenzyme A oxidase 3 [K00232; EC 1.3.3.6]
  acox1 (130417924): peroxisomal acyl-coenzyme A oxidase 1 isoform X1 [K00232; EC 1.3.3.6]
  ddo (130437313): D-aspartate oxidase [K00272; EC 1.4.3.1]
  130419144: D-amino-acid oxidase-like [K00273; EC 1.4.3.3]
  130419716: D-amino-acid oxidase-like [K00273; EC 1.4.3.3]
  pipox (130428266): peroxisomal sarcosine oxidase isoform X1 [K00306; EC 1.5.3.1, 1.5.3.7]
  phyh (130420948): phytanoyl-CoA hydroxylase [K00477; EC 1.14.11.18]
  zgc:154046 (130407259): carnitine O-acetyltransferase [K00624; EC 2.3.1.7]
  cratb (130415557): carnitine O-acetyltransferase [K00624; EC 2.3.1.7]
  crata (130419203): carnitine O-acetyltransferase [K00624; EC 2.3.1.7]
  gnpat (130434224): dihydroxyacetone phosphate acyltransferase [K00649; EC 2.3.1.42]
  gnpat2 (130434890): dihydroxyacetone phosphate acyltransferase [K00649; EC 2.3.1.42]
  agps (130427403): alkyldihydroxyacetonephosphate synthase [K00803; EC 2.5.1.26]
  agxtb (130418375): alanine--glyoxylate and serine--pyruvate aminotransferase b [K00830; EC 2.6.1.44, 2.6.1.45, 2.6.1.51]
  mvk (130419561): mevalonate kinase [K00869; EC 2.7.1.36]
  mlycd (130435622): malonyl-CoA decarboxylase, mitochondrial [K01578; EC 4.1.1.9]
  hmgcll1 (130431154): hydroxymethylglutaryl-CoA lyase [K01640; EC 4.1.3.4]
  hmgcl (130436871): hydroxymethylglutaryl-CoA lyase [K01640; EC 4.1.3.4]
  amacr (130408422): alpha-methylacyl-CoA racemase [K01796; EC 5.1.99.4]
  acsl6 (130407444): long-chain-fatty-acid---CoA ligase [K01897; EC 6.2.1.3]
  acsl3b (130418095): long-chain-fatty-acid---CoA ligase [K01897; EC 6.2.1.3]
  acsl4b (130419473): long-chain-fatty-acid---CoA ligase [K01897; EC 6.2.1.3]
  acsl3a (130429027): long-chain-fatty-acid---CoA ligase [K01897; EC 6.2.1.3]
  acsl1b (130437717): long-chain-fatty-acid---CoA ligase [K01897; EC 6.2.1.3]
  acsl4a (130437952): long-chain-fatty-acid---CoA ligase [K01897; EC 6.2.1.3]
  acsl1a (130438598): long-chain-fatty-acid---CoA ligase [K01897; EC 6.2.1.3]
  acsl5 (130438829): long-chain-fatty-acid---CoA ligase [K01897; EC 6.2.1.3]
  acsl2 (130439865): long-chain-fatty-acid---CoA ligase [K01897; EC 6.2.1.3]
  nudt13 (130438630): NAD+ diphosphatase [K03426; EC 3.6.1.22]
  nudt12 (130439754): NAD+ diphosphatase [K03426; EC 3.6.1.22]
  130414112: catalase-like [K03781; EC 1.11.1.6]
  130414269: catalase [K03781; EC 1.11.1.6]
  sod2 (130434245): superoxide dismutase, Fe-Mn family [K04564; EC 1.15.1.1]
  sod1 (130411584): superoxide dismutase, Cu-Zn family [K04565; EC 1.15.1.1]
  abcd1 (130439829): ATP-binding cassette, subfamily D (ALD), member 1 [K05675; EC 7.6.2.4]
  abcd2 (130420551): ATP-binding cassette, subfamily D (ALD), member 2 [K05676; EC 7.6.2.4]
  abcd3a (130413140): ATP-binding cassette, subfamily D (ALD), member 3 [K05677; EC 7.6.2.4]
  abcd3b (130417192): ATP-binding cassette, subfamily D (ALD), member 3 [K05677; EC 7.6.2.4]
  abcd4 (130413179): ATP-binding cassette sub-family D member 4 isoform X1 [K05678; EC 7.6.2.8]
  crot (130432359): carnitine O-octanoyltransferase [K05940; EC 2.3.1.137]
  pex2 (130413680): peroxisome biogenesis factor 2 [K06664; EC 2.3.2.27, 2.3.2.36]
  acaa1 (130413367): acetyl-CoA acyltransferase 1 [K07513; EC 2.3.1.16]
  ehhadh (130427882): peroxisomal bifunctional enzyme isoform X1 [K07514; EC 4.2.1.17, 1.1.1.35, 5.3.3.8]
  pecr (130410671): peroxisomal trans-2-enoyl-CoA reductase [K07753; EC 1.3.1.38]
  ephx2 (130436857): bifunctional epoxide hydrolase 2 [K08726; EC 3.3.2.10, 3.1.3.76]
  zgc:101540 (130413799): solute carrier family 27 (fatty acid transporter), member 2 [K08746; EC 6.2.1.-, 6.2.1.3]
  slc27a2b (130413800): solute carrier family 27 (fatty acid transporter), member 2 [K08746; EC 6.2.1.-, 6.2.1.3]
  zgc:158482 (130435398): solute carrier family 27 (fatty acid transporter), member 2 [K08746; EC 6.2.1.-, 6.2.1.3]
  scp2a (130418376): sterol carrier protein 2 [K08764; EC 2.3.1.176]
  dhrs4 (130416169): dehydrogenase/reductase SDR family member 4 [K11147; EC 1.1.-.-]
  prdx5 (130407709): peroxiredoxin 5 [K11187; EC 1.11.1.24]
  hao2 (130427891): hydroxyacid oxidase 2 isoform X1 [K11517; EC 1.1.3.15]
  hao1 (130436816): hydroxyacid oxidase 1 [K11517; EC 1.1.3.15]
  acot8 (130410380): acyl-CoA thioesterase 8 [K11992; EC 3.1.2.27]
  hacl1 (130433557): 2-hydroxyacyl-CoA lyase [K12261; EC 4.1.2.63]
  hsd17b4 (130407013): (3R)-3-hydroxyacyl-CoA dehydrogenase / 3a,7a,12a-trihydroxy-5b-cholest-24-enoyl-CoA hydratase / enoyl-CoA hydratase 2 [K12405; EC 1.1.1.-, 4.2.1.107, 4.2.1.119]
  decr2 (130413596): 2,4-dienoyl-CoA reductase [(3E)-enoyl-CoA-producing], peroxisomal [K13237; EC 1.3.1.124]
  eci2 (130412820): Delta3-Delta2-enoyl-CoA isomerase [K13239; EC 5.3.3.8]
  nos2a (130419151): nitric oxide synthase 2a, inducible [K13241; EC 1.14.13.39]
  nos2b (130428532): nitric oxide synthase 2b, inducible [K13241; EC 1.14.13.39]
  pmvk (130432699): phosphomevalonate kinase [K13273; EC 2.7.4.2]
  prdx2 (130409781): peroxiredoxin 1 [K13279; EC 1.11.1.24]
  prdx1 (130417525): peroxiredoxin 1 [K13279; EC 1.11.1.24]
  gstk1 (130432618): glutathione S-transferase kappa 1 [K13299; EC 2.5.1.18]
  pex16 (130436053): peroxin-16 [K13335]
  pex3 (130434214): peroxisomal biogenesis factor 3 [K13336]
  pex19 (130418022): peroxin-19 [K13337]
  pex26 (130420857): peroxin-26 [K13340]
  pex7 (130434003): peroxin-7 [K13341]
  pex5lb (130418352): PEX5-related protein isoform X1 [K13342]
  pex5la (130425286): PEX5-related protein isoform X1 [K13342]
  pex5 (130433484): peroxisomal biogenesis factor 5 isoform X1 [K13342]
  pex14 (130409679): peroxisomal membrane protein PEX14 isoform X1 [K13343]
  pex13 (130436919): peroxin-13 [K13344]
  pex12 (130419146): peroxisome assembly protein 12 [K13345]
  pex10 (130406926): peroxisome biogenesis factor 10 [K13346; EC 2.3.2.27]
  pxmp2 (130420107): peroxisomal membrane protein 2 [K13347]
  mpv17l2 (130417927): protein Mpv17 [K13348]
  mpv17 (130433874): protein Mpv17 [K13348]
  mpv17l (130425545): Mpv17-like protein [K13349]
  si:ch211-120k19.1 (130433267): Mpv17-like protein [K13349]
  pxmp4 (130424463): peroxisomal membrane protein 4 [K13350]
  pex11a (130435576): peroxin-11A [K13351]
  pex11g (130410385): peroxin-11C [K13353]
  slc25a17 (130426350): solute carrier family 25 (peroxisomal adenine nucleotide transporter), member 17 [K13354]
  slc25a17l (130426487): solute carrier family 25 (peroxisomal adenine nucleotide transporter), member 17 [K13354]
  nudt19 (130418854): acyl-coenzyme A diphosphatase NUDT19, mitochondrial [K13355; EC 3.6.1.77]
  far1 (130414051): alcohol-forming fatty acyl-CoA reductase [K13356; EC 1.2.1.84]
  si:dkey-97m3.1 (130421428): alcohol-forming fatty acyl-CoA reductase [K13356; EC 1.2.1.84]
  nudt7 (130413765): peroxisomal coenzyme A diphosphatase NUDT7 [K17879; EC 3.6.1.77]

Name of this pathway: Peroxisome - Triplophysa dalaica
KEGG pathway tdw04146
Class: Cellular Processes > Transport and catabolism

Peroxisomes are essential organelles that play a key role in redox signalling and lipid homeostasis. They contribute to many crucial metabolic processes such as fatty acid oxidation, biosynthesis of ether lipids and free radical detoxification. The biogenesis of peroxisomes starts with the early peroxins PEX3, PEX16 and PEX19 and proceeds via several steps. The import of membrane proteins into peroxisomes needs PEX19 for recognition, targeting and insertion via docking at PEX3. Matrix proteins in the cytosol are recognized by peroxisomal targeting signals (PTS) and transported to the docking complex at the peroxisomal membrane. Peroxisomes' deficiencies lead to severe and often fatal inherited peroxisomal disorders (PD). PDs are usually classified in two groups. The first group is disorders of peroxisome biogenesis which include Zellweger syndrome, and the second group is single peroxisomal enzyme deficiencies.
